AGORA2 Corynebacterium sp HFH0082: Folate metabolism
Organism: Corynebacterium sp HFH0082
21 reactions and 14 genes.

1. 4-amino-4-deoxychorismate synthase, EC 2.6.1.85
   chorismate + L-glutamine -> 4-amino-4-deoxychorismate + L-glutamate  (cytosol)
   Genes: HMPREF1206_RS02095 or HMPREF1206_RS02095 or HMPREF1206_RS10360

2. 4-aminobenzoate synthase, EC 4.1.3.38
   4-amino-4-deoxychorismate -> 4-Aminobenzoate + H+ + Pyruvate  (cytosol)
   Genes: HMPREF1206_RS00200

3. dihydropteroate synthase, EC 2.5.1.15
   2-Amino-4-hydroxy-6-hydroxymethyl-7,8-dihydropteridine + 4-Aminobenzoate -> Dihydropteroate + H2O  (cytosol)
   Genes: HMPREF1206_RS00715

4. dihydrofolate synthase, EC 6.3.2.12
   ATP + Dihydropteroate + L-glutamate -> ADP + 7,8-Dihydrofolate + H+ + phosphate  (cytosol)
   Genes: HMPREF1206_RS05190 and HMPREF1206_RS05190

5. dihydrofolate reductase, EC 1.5.1.3
   7,8-Dihydrofolate + NADP+ <-> Folate + NADPH  (cytosol)
   Genes: HMPREF1206_RS04355

6. Dihydrofolate Reductase, EC 1.5.1.3
   7,8-Dihydrofolate + H+ + NADPH <-> NADP+ + 5,6,7,8-Tetrahydrofolate  (cytosol)
   Genes: HMPREF1206_RS04355

7. TetrahydrofolateL-glutamate gamma-ligase (ADP-forming), EC 6.3.2.17
   ATP + L-glutamate + 5,6,7,8-Tetrahydrofolate -> ADP + H+ + phosphate + Tetrahydrofolyl-[Glu](2)  (cytosol)
   Genes: HMPREF1206_RS05190 and HMPREF1206_RS05190

8. dihydropteroate synthase, EC 2.5.1.15
   2-Amino-4-hydroxy-6-hydroxymethyl-7,8-dihydropteridine diphosphate + 4-Aminobenzoate -> Dihydropteroate + Diphosphate  (cytosol)
   Genes: HMPREF1206_RS00715

9. Folylpolyglutamate Synthetase (10Fthf), EC 6.3.2.17
   10-Formyltetrahydrofolate + ATP + 4 L-glutamate -> 10-formyltetrahydrofolate-[Glu](5) + ADP + 3 H2O + H+ + phosphate  (cytosol)
   Genes: HMPREF1206_RS05190 and HMPREF1206_RS05190

10. Meso-diaminopimelate D-dehydrogenase, EC 1.4.1.16
   meso-2,6-Diaminoheptanedioate + H2O + NADP+ <-> H+ + L-2-Amino-6-oxopimelate + NADPH + Ammonium  (cytosol)
   Genes: HMPREF1206_RS02630

11. dihydroneopterin aldolase, EC 4.1.2.25
   Dihydroneopterin -> 2-Amino-4-hydroxy-6-hydroxymethyl-7,8-dihydropteridine + glycolaldehyde  (cytosol)
   Genes: HMPREF1206_RS00710

12. 2-amino-4-hydroxy-6-hydroxymethyldihydropteridine diphosphokinase, EC 2.7.6.3
   2-Amino-4-hydroxy-6-hydroxymethyl-7,8-dihydropteridine + ATP -> 2-Amino-4-hydroxy-6-hydroxymethyl-7,8-dihydropteridine diphosphate + AMP + H+  (cytosol)
   Genes: HMPREF1206_RS00705

13. 5-Formethyltetrahydrofolate Cyclo-Ligase, EC 6.3.3.2
   5-formyltetrahydrofolate(2-) + ATP -> ADP + 5,10-Methenyltetrahydrofolate + phosphate  (cytosol)
   Genes: HMPREF1206_RS10410

14. Methenyltetrahydrofolate Cyclohydrolase, EC 3.5.4.9
   H2O + 5,10-Methenyltetrahydrofolate <-> 10-Formyltetrahydrofolate + H+  (cytosol)
   Genes: HMPREF1206_RS04240 and HMPREF1206_RS04240

15. formyltetrahydrofolate deformylase, EC 3.5.1.10
   10-Formyltetrahydrofolate + H2O -> Formate + H+ + 5,6,7,8-Tetrahydrofolate  (cytosol)
   Genes: HMPREF1206_RS03305

16. Methylenetetrahydrofolate Dehydrogenase (NADP), EC 1.5.1.5
   5,10-Methylenetetrahydrofolate + NADP+ <-> 5,10-Methenyltetrahydrofolate + NADPH  (cytosol)
   Genes: HMPREF1206_RS04240 and HMPREF1206_RS04240

17. methylenetetrahydrofolate reductase NADPH2, EC 1.5.1.20
   5-Methyltetrahydrofolate + NADP+ <-> 2 H+ + 5,10-Methylenetetrahydrofolate + NADPH  (cytosol)
   Genes: HMPREF1206_RS09040

18. GTP 7, 8-8, 9-Dihydrolase, EC 3.5.4.16
   GTP + H2O -> Formamidopyrimidine nucleoside triphosphate  (cytosol)
   Genes: HMPREF1206_RS00720

19. Formamidopyrimidine Nucleoside Triphosphate 7, 8-8, 9-Dihydrolase, EC 3.5.4.16
   Formamidopyrimidine nucleoside triphosphate + H2O -> 2,5-Diaminopyrimidine nucleoside triphosphate + Formate + H+  (cytosol)
   Genes: HMPREF1206_RS00720

20. GTP 7, 8-8, 9-Dihydrolase, EC 3.5.4.16
   2,5-Diaminopyrimidine nucleoside triphosphate -> 2,5-Diamino-6-(5-triphosphoryl-3,4-trihydroxy-2-oxopentyl)- amino-4-oxopyrimidine  (cytosol)
   Genes: HMPREF1206_RS00720

21. 2-Amino-4-Hydroxy-6- (Erythro-1, 2, 3-Trihydroxypropyl) Dihydropteridine Triphosphate 7, 8-8, 9-Dihydrolase, EC 3.5.4.16
   7,8-dihydroneopterin 3-triphosphate(4-) + H2O -> 2,5-Diamino-6-(5-triphosphoryl-3,4-trihydroxy-2-oxopentyl)- amino-4-oxopyrimidine  (cytosol)
   Genes: HMPREF1206_RS00720